Agmatine biosynthesis in Methylocaldum marinum

Class: Amine and polyamine biosynthesis. Proteins placed by automatic annotation (unreviewed entries).

Sub-pathway: agmatine from L-arginine
Step 1 of 1: arginine decarboxylase (EC 4.1.1.19). Genes: speA (sS8_2126, A0A250KR28)
  L-arginine + H(+) = agmatine + CO2 [RHEA:17641]
